A KEGG organism pathway
Organism: Pyricularia oryzae (Eukaryotes > Fungi > Ascomycetes > Sordariomycetes)
Genes are placed on KEGG's reference pathway by orthology. The organism may not use every step.

Genes
  MGG_02622: sterol esterase TGL1 [K01052; EC 3.1.1.13]
  MGG_03999: lysophospholipase [K01054; EC 3.1.1.23]
  MGG_05045: GTP cyclohydrolase I [K01495; EC 3.5.4.16]
  MGG_09458: GTP cyclohydrolase 1 [K01495; EC 3.5.4.16]
  MGG_12122: CMGC/GSK protein kinase [K03083; EC 2.7.11.26]
  MGG_06958: hsp70-like protein [K03283]
  MGG_11513: heat shock protein SSB1 [K03283]
  MGG_06759: heat shock protein 90 [K04079]
  MGG_09565: CMGC/MAPK/ERK protein kinase [K04371; EC 2.7.11.24]
  MGG_05201: guanine nucleotide-binding protein subunit beta [K04536]
  MGG_00365: guanine nucleotide-binding protein subunit alpha [K04630]
  MGG_01818: guanine nucleotide-binding protein alpha-3 subunit [K04630]
  MGG_05857: histone deacetylase RPD3 [K06067; EC 3.5.1.98]
  MGG_15156: phosphatidylinositol 3-kinase tor2 [K07203; EC 2.7.11.1]
  MGG_00604: tubulin beta chain [K07375]
  MGG_08299: hypothetical protein [K13411; EC 1.6.3.1, 1.11.1.-]
  MGG_09925: mediator-RNA polymerase II transcription subunit 14 [K15156]

The pathway described above: map04900 - Pyricularia oryzae
KEGG pathway mgr04900
